A KEGG organism pathway
Organism: Strigops habroptila (Kakapo) (Eukaryotes > Animals > Birds > Psittaciformes)
The steps and any description are KEGG's general ones. This genome's genes are matched to them by orthology.

Reaction sequence 1 (genes listed for only part of it)
Step 1: D-Glucose 1-phosphate => UDP-glucose. UTP + D-Glucose 1-phosphate <=> Diphosphate + UDP-glucose (R00289, EC 2.7.7.9). Catalysed by UTP--glucose-1-phosphate uridylyltransferase: UGP2 (115609218).
Step 2: UDP-glucose => Amylose. UDP-glucose + Amylose <=> UDP + Amylose (R00292, EC 2.4.1.11). Catalysed by glycogen synthase: GYS1 (115602918), GYS2 (115604888); glycogenin: GYG2 (115604531), GYG1 (115611150).
Step 3: From the substrate of step 1: D-Glucose 1-phosphate => ADP-glucose. Reaction R00948. No gene is listed for this step.
Step 4: ADP-glucose => Amylose. Reaction R02421. No gene is listed for this step.
Step 5: Amylose <=> Starch (R02110, EC 2.4.1.18). Catalysed by 1,4-alpha-glucan branching enzyme: GBE1 (115601487).

Reaction sequence 2
Step 1: Starch => D-Glucose 1-phosphate. Starch + Orthophosphate <=> Amylose + D-Glucose 1-phosphate (R02111, EC 2.4.1.1). Catalysed by glycogen phosphorylase: 115607501; glycogen debranching enzyme: AGL (115611994).
Step 2: D-Glucose 1-phosphate <=> D-Glucose 6-phosphate (R08639, EC 5.4.2.2). Catalysed by phosphoglucomutase: PGM1 (115611394).

Further reactions
* D-Glucose => D-Glucose 6-phosphate. ATP + D-Glucose <=> ADP + D-Glucose 6-phosphate (R00299, EC 2.7.1.1, 2.7.1.2). Catalysed by hexokinase: 115608335, 115608733, HK3 (115615583), 115618370; glucokinase: GCK (115618479).
* D-Glucose 6-phosphate => D-Glucose. D-Glucose 6-phosphate + H2O <=> D-Glucose + Orthophosphate (R00303, EC 3.1.3.9). Catalysed by glucose-6-phosphatase: G6PC2 (115608126), G6PC1 (115617678), G6PC3 (115617792).
* D-Glucose 6-phosphate <=> D-Fructose 6-phosphate (R00771, EC 5.3.1.9). Catalysed by glucose-6-phosphate isomerase: 115619243, GPI (115619747).
* D-Glucose 1-phosphate => alpha-D-Glucose 1,6-bisphosphate. 3-Phospho-D-glyceroyl phosphate + D-Glucose 1-phosphate <=> 3-Phospho-D-glycerate + alpha-D-Glucose 1,6-bisphosphate (R01660, EC 2.7.1.106). Catalysed by glucose-1,6-bisphosphate synthase: PGM2L1 (115603699).
* Cellobiose => D-Glucose. Cellobiose + H2O <=> 2 D-Glucose (R00306, EC 3.2.1.21). Catalysed by beta-glucosidase: 115615998; beta-glucosidase: 115610783.
* Cellodextrin => Cellobiose + D-Glucose. Cellodextrin + (n-2) H2O <=> (n-2) D-Glucose + Cellobiose (R02887, EC 3.2.1.21). Catalysed by beta-glucosidase: 115615998; beta-glucosidase: 115610783.
* Starch => D-Glucose. Starch + H2O <=> D-Glucose + Starch (R01790, EC 3.2.1.3). Catalysed by maltase-glucoamylase: 115612026.
* Starch <=> Dextrin + Maltose (R02112, EC 3.2.1.1). Catalysed by alpha-amylase: 115611356.
* Maltose => D-Glucose. Maltose + H2O <=> 2 D-Glucose (R00028, EC 3.2.1.20). Catalysed by alpha-glucosidase: 115604806; maltase-glucoamylase: 115612026; lysosomal alpha-glucosidase: 115606194, GAA (115616551); neutral alpha-glucosidase C: GANC (115606492).
* Dextrin => D-Glucose. Dextrin + H2O <=> D-Glucose + Dextrin (R01791, EC 3.2.1.3). Catalysed by maltase-glucoamylase: 115612026.
* Maltodextrin => Maltose. Maltodextrin + H2O <=> Maltose (R11262, EC 3.2.1.1). Catalysed by alpha-amylase: 115611356.
* UDP-glucose => D-Glucose 1-phosphate. UDP-glucose + H2O <=> UMP + D-Glucose 1-phosphate (R00287, EC 3.6.1.9). Catalysed by ectonucleotide pyrophosphatase/phosphodiesterase family member 1/3: ENPP1 (115609388), ENPP3 (115609389).
* Sucrose => D-Glucose + D-Fructose. Sucrose + H2O <=> D-Fructose + D-Glucose (R00801, EC 3.2.1.20). Catalysed by alpha-glucosidase: 115604806; maltase-glucoamylase: 115612026; lysosomal alpha-glucosidase: 115606194, GAA; neutral alpha-glucosidase C: GANC.
* D-Fructose => D-Fructose 6-phosphate. ATP + D-Fructose <=> ADP + D-Fructose 6-phosphate (R00760, EC 2.7.1.1). Catalysed by hexokinase: 115608335, 115608733, HK3, 115618370.
* beta-D-Glucoside => D-Glucose. beta-D-Glucoside + H2O <=> D-Glucose + ROH (R03527, EC 3.2.1.21). Catalysed by beta-glucosidase: 115615998; beta-glucosidase: 115610783.

Other genes on the map
* PGM2 (115610701): phosphoglucomutase-2 [K15779; EC 5.4.2.2, 5.4.2.7]

This pathway is Starch and sucrose metabolism - Strigops habroptila (Kakapo).
KEGG pathway shab00500
Class: Metabolism > Carbohydrate metabolism

Modules complete in this genome
* Glycogen degradation, glycogen => glucose-6P (M00855)
* Glycogen biosynthesis, glucose-1P => glycogen/starch (M00854)
